Organism: Scophthalmus maximus. Proteins placed by automatic annotation (unreviewed entries).

Sub-pathway: succinyl-CoA from propanoyl-CoA
Step 1 of 3: propionyl-CoA carboxylase (EC 6.4.1.3). Genes: SMAX5B_008627 (A0A2U9CD27)
  propanoyl-CoA + hydrogencarbonate + ATP = (S)-methylmalonyl-CoA + ADP + phosphate + H(+) [RHEA:23720]
  butanoyl-CoA + hydrogencarbonate + ATP = (2S)-ethylmalonyl-CoA + ADP + phosphate + H(+) [RHEA:59520]

Pathway: propanoyl-CoA degradation (metabolic intermediate metabolism) in Scophthalmus maximus.
